Organism: Arabis alpina. Proteins placed by automatic annotation (unreviewed entries).

Other members. Genes: AALP_Aa8g182600 (A0A087G7T6), AALP_Aa8g234900 (A0A087G8Y7), AALP_Aa7g229800 (A0A087GJY8), AALP_Aa6g110000 (A0A087GNH2), AALP_Aa6g290300 (A0A087GSF2), AALP_Aa5g258200 (A0A087GZD5), AALP_Aa4g119600 (A0A087H2Q0), AALP_Aa3g004600 (A0A087H651), AALP_Aa3g078200 (A0A087H7R9), AALP_Aa2g009200 (A0A087HEJ0), AALP_Aa1g125400 (A0A087HMT7), AALP_Aa1g180500 (A0A087HNY9)

Pathway: glycosylphosphatidylinositol-anchor biosynthesis (glycolipid biosynthesis) in Arabis alpina.
